2775496.3 (emmamglass/ProbioticsAndWomensHealth): Glycolysis / Gluconeogenesis
Organism: Mycobacterium senriense
28 reactions and 90 genes.
The model file names no subsystems; reactions are grouped by the subsystem or pathway that their identifiers have in BiGG, VMH, KEGG or MetaCyc, so a group may be only a fragment of its pathway.
Identifiers like mmal:CKJ54_20960 are KEGG genes, often of other species, which seem to stand in for this genome's matching genes.

1. ATP:alpha-D-glucose 6-phosphotransferase, EC 2.7.1.1, 2.7.1.2
   ALPHA-D-GLUCOSE + ATP ⇌ 6-O-phosphonato-alpha-D-glucopyranose + ADP + H+  (cytosol)
   Genes: mmal:CKJ54_20960 or xce:Xcel_2121

2. RXN-6182, EC 5.3.1.9
   6-O-phosphonato-alpha-D-glucopyranose ⇌ 6-O-phosphonato-beta-D-fructofuranose  (cytosol)
   Genes: sniv:SFSGTM_15350 or afs:AFR_05725 or mit:OCO_09360

3. 6-phosphofructokinase, EC 2.7.1.11
   ATP + 6-O-phosphonato-beta-D-fructofuranose ⇌ ADP + H+ + 1,6-di-O-phosphonato-beta-D-fructofuranose  (cytosol)
   Genes: mpa:MAP_3044c

4. 1,6-Diphosphofructose aldolase, EC 4.1.2.13
   1,6-di-O-phosphonato-beta-D-fructofuranose ⇌ Glycerone-phosphate + Glyceraldehyde3-phosphate  (cytosol)
   Genes: myo:OEM_47060 or mav:MAV_5271

5. Triosephosphate Isomerase, EC 5.3.1.1
   Glyceraldehyde3-phosphate ⇌ Glycerone-phosphate  (cytosol)
   Genes: nmo:Nmlp_3286 or mav:MAV_3339

6. 3-phosphoglyceraldehyde dehydrogenase, EC 1.2.1.12, 1.2.1.59
   NAD + Phosphate + Glyceraldehyde3-phosphate ⇌ NADH + H+ + 1,3-Bisphospho-D-glycerate  (cytosol)
   Genes: mmal:CKJ54_14860

7. 3-PGK, EC 2.7.2.3
   ATP + 3-Phosphoglycerate ⇌ ADP + 1,3-Bisphospho-D-glycerate  (cytosol)
   Genes: mmal:CKJ54_14855

8. D-fructose 1,6-diphosphatase, EC 3.1.3.11
   H2O + 1,6-di-O-phosphonato-beta-D-fructofuranose ⇌ Phosphate + 6-O-phosphonato-beta-D-fructofuranose  (cytosol)
   Genes: mpa:MAP_2692

9. 2-Phospho-D-glycerate 2,3-phosphomutase, EC 5.4.2.1, 5.4.2.11, 5.4.2.12
   3-Phosphoglycerate ⇌ 2-Phospho-D-glycerate  (cytosol)
   Genes: mtw:CQW49_16905 or rge:RGE_44310 or mph:MLP_17010 or mmal:CKJ54_21655 or msg:MSMEI_6172 or vap:Vapar_0972

10. 14-3-2-protein, EC 4.2.1.11
   2-Phospho-D-glycerate ⇌ Phosphoenolpyruvate + H2O  (cytosol)
   Genes: mmal:CKJ54_05185 or mav:MAV_3957

11. ATP:pyruvate 2-O-phosphotransferase, EC 2.7.1.40
   ADP + Phosphoenolpyruvate + H+ ⇌ ATP + Pyruvate  (cytosol)
   Genes: mav:MAV_3170 or mlp:MLM_2537

12. pyruvate synthase, EC 1.2.7.-, 1.2.7.1
   CoA + Pyruvate + 2 Oxidizedferredoxin ⇌ CO2 + Acetyl-CoA + H+ + 2 Reducedferredoxin  (cytosol)
   Genes: mit:OCO_17830 or mit:OCO_17820

13. DIHYDLIPACETRANS-RXN, EC 2.3.1.12
   Dihydrolipoamide + Acetyl-CoA ⇌ S-Acetyldihydrolipoamide + CoA  (cytosol)
   Genes: myo:OEM_15480 or aym:YM304_08490

14. 2-(alpha-Hydroxyethyl)thiamine diphosphate:lipoamide, EC 1.2.4.1
   Lipoamide + 2-Hydroxyethyl-ThPP ⇌ TPP + S-Acetyldihydrolipoamide  (cytosol)
   Genes: mpa:MAP_1994 or mid:MIP_00160 or myo:OEM_15470 or mid:MIP_02457 or mmal:CKJ54_03640

15. pyruvate dehydrogenase E1 component alpha subunit, EC 1.2.4.1, 2.2.1.6, 4.1.1.1
   Pyruvate + TPP + H+ → CO2 + 2-Hydroxyethyl-ThPP  (cytosol)
   Genes: mmal:CKJ54_17390 or mxe:MYXE_39350 or mpa:MAP_1994 or myo:OEM_37350 or mid:MIP_00160 or mir:OCQ_37460 or mchi:AN480_14320 or mav:MAV_4935 or myo:OEM_15470 or mid:MIP_02457 or msa:Mycsm_04004 or mfj:MFLOJ_32730 or mmal:CKJ54_03640 or mmal:CKJ54_02710

16. Gtp:Oxaloacetate Carboxy-Lyase (Adding Gtp;Phosphoenolpyruvate-Forming), EC 4.1.1.32
   Oxaloacetate + GTP ⇌ CO2 + GDP + Phosphoenolpyruvate  (cytosol)
   Genes: mmal:CKJ54_23275

17. Enzyme N6-(Dihydrolipoyl)Lysine:Nad+ Oxidoreductase; Dihydrolipoyl Dehydrogenase, EC 1.8.1.4
   Dihydrolipoamide-E + NAD ⇌ Enzyme N6-(lipoyl)lysine + NADH + H+  (cytosol)
   Genes: gsb:GSUB_12350 or mdx:BTO20_29355 or mit:OCO_45820 or nio:NITINOP_2493 or abae:CL176_03720

18. Aldose 1-epimerase, EC 5.1.3.3
   D-Glucose ⇌ beta-D-Glucose  (cytosol)
   Genes: mid:MIP_07123

19. Glucokinase, EC 2.7.1.1, 2.7.1.2
   ATP + beta-D-Glucose ⇌ ADP + H+ + beta-D-Glucose 6-phosphate  (cytosol)
   Genes: mmal:CKJ54_20960 or xce:Xcel_2121

20. Glucose-6-Phosphate Isomerase, EC 5.1.3.15, 5.3.1.9
   D-glucose-6-phosphate ⇌ beta-D-Glucose 6-phosphate  (cytosol)
   Genes: sniv:SFSGTM_15350 or afs:AFR_05725 or mit:OCO_09360

21. Glucose-6-Phosphate Isomerase, EC 5.3.1.9
   beta-D-Glucose 6-phosphate ⇌ D-fructose-6-phosphate  (cytosol)
   Genes: sniv:SFSGTM_15350 or afs:AFR_05725 or mit:OCO_09360

22. Phosphoglucomutase, EC 5.4.2.2, 5.4.2.5
   Glucose-1-phosphate ⇌ D-glucose-6-phosphate  (cytosol)
   Genes: mit:OCO_38030 or salx:SALLE_v1c03860

23. Itp:Oxaloacetate Carboxy-Lyase (Adding Itp; Phosphoenolpyruvate-Forming), EC 4.1.1.32
   Oxaloacetate + ITP → CO2 + Phosphoenolpyruvate + IDP  (cytosol)
   Genes: mmal:CKJ54_23275

24. ALCD2y, EC 1.1.1.2, 1.1.1.71
   Acetaldehyde + NADPH + H+ ⇌ Ethanol + NADP  (cytosol)
   Genes: dtx:ATSB10_10110

25. ALCOHOL-DEHYDROG-RXN, EC 1.1.1.1, 1.1.1.71
   NAD + Ethanol ⇌ NADH + H+ + Acetaldehyde  (cytosol)
   Genes: msm:MSMEG_6616 or bmd:BMD_3612 or rpc:RPC_2974 or bxe:Bxe_C1266 or rpb:RPB_1148 or mit:OCO_05980 or mpa:MAP_1613c or mtua:CSH63_14830 or fal:FRAAL5274 or scu:SCE1572_42825 or blo:BL1090 or mdx:BTO20_12475 or rcr:NCTC10994_04193 or toy:FO059_07865 or mit:OCO_26870 or gpo:GPOL_c28920 or myo:OEM_49560

26. Aldehyde Dehydrogenase, Putative (Aldh), EC 1.2.1.3, 1.2.1.5
   H2O + NAD + Acetaldehyde ⇌ NADH + Acetate + 2 H+  (cytosol)
   Genes: mit:OCO_11800 or bug:BC1001_5191 or myo:OEM_41570 or mft:XA26_02710 or mfj:MFLOJ_30930 or mfj:MFLOJ_32720 or mit:OCO_49740 or mav:MAV_2647 or mft:XA26_02880 or mpa:MAP_2583c or mmm:W7S_08335 or sld:T261_0279 or mia:OCU_17300 or mav:MAV_2564 or pecq:AD017_11970 or mia:OCU_13130 or mpa:MAP_0602

27. Acetyl-Coa Synthetase, EC 6.2.1.1
   ATP + CoA + Acetate → PPi + AMP + Acetyl-CoA + H+  (cytosol)
   Genes: lok:Loa_02491 or rch:RUM_09930 or myo:OEM_04170 or thc:TCCBUS3UF1_8380

28. Aldehyde Dehydrogenase, Putative / Antiquitin, Putative, EC 1.2.1.3, 1.2.1.4, 1.2.1.5
   H2O + NADP + Acetaldehyde ⇌ NADPH + Acetate + 2 H+  (cytosol)
   Genes: mit:OCO_45860

Genes: dtx:ATSB10_10110, mmal:CKJ54_05185, mav:MAV_3957, myo:OEM_47060, mav:MAV_5271, mmal:CKJ54_20960, xce:Xcel_2121, mit:OCO_17830, mit:OCO_17820, lok:Loa_02491, rch:RUM_09930, myo:OEM_04170, thc:TCCBUS3UF1_8380, msm:MSMEG_6616, bmd:BMD_3612, rpc:RPC_2974, bxe:Bxe_C1266, rpb:RPB_1148, mit:OCO_05980, mpa:MAP_1613c, mtua:CSH63_14830, fal:FRAAL5274, scu:SCE1572_42825, blo:BL1090, mdx:BTO20_12475, rcr:NCTC10994_04193, toy:FO059_07865, mit:OCO_26870, gpo:GPOL_c28920, myo:OEM_49560, sniv:SFSGTM_15350, afs:AFR_05725, mit:OCO_09360, myo:OEM_15480, aym:YM304_08490, mit:OCO_11800, bug:BC1001_5191, myo:OEM_41570, mft:XA26_02710, mfj:MFLOJ_30930, mfj:MFLOJ_32720, mit:OCO_49740, mav:MAV_2647, mft:XA26_02880, mpa:MAP_2583c, mmm:W7S_08335, sld:T261_0279, mia:OCU_17300, mav:MAV_2564, pecq:AD017_11970, mia:OCU_13130, mpa:MAP_0602, mit:OCO_45860, mmal:CKJ54_14855, mtw:CQW49_16905, rge:RGE_44310, mph:MLP_17010, mmal:CKJ54_21655, msg:MSMEI_6172, vap:Vapar_0972, gsb:GSUB_12350, mdx:BTO20_29355, mit:OCO_45820, nio:NITINOP_2493, abae:CL176_03720, mmal:CKJ54_17390, mxe:MYXE_39350, mpa:MAP_1994, myo:OEM_37350, mid:MIP_00160, mir:OCQ_37460, mchi:AN480_14320, mav:MAV_4935, myo:OEM_15470, mid:MIP_02457, msa:Mycsm_04004, mfj:MFLOJ_32730, mmal:CKJ54_03640, mmal:CKJ54_02710, mid:MIP_07123, nmo:Nmlp_3286, mav:MAV_3339, mit:OCO_38030, salx:SALLE_v1c03860, mav:MAV_3170, mlp:MLM_2537, mpa:MAP_3044c, mmal:CKJ54_23275, mmal:CKJ54_14860, mpa:MAP_2692